MapMan bin: Solute transport > primary active transport > VHP PPase family
Species: Galdieria sulphuraria
Database: MapMan bin assignment (Mercator4 X4, Ensembl Plants 39)
Identifier: 24.1.4
Parent bin: Solute transport > primary active transport
Child terms with annotated genes: Solute transport > primary active transport > VHP PPase family > VHP2 proton-translocating pyrophosphatase (3)

Solute transport > primary active transport > VHP PPase family > VHP2 proton-translocating pyrophosphatase (3):
- Gasu_15740 (H+-translocating PPase (vacuolar))
- Gasu_15900 (H+-translocating PPase (vacuolar))
- Gasu_28190 (H+-translocating PPase (vacuolar))
